Photosynthesis > photophosphorylation > cytochrome b6/f complex > assembly > assembly factor (HCF222)
Lactuca sativa, MapMan bin assignment (PLAZA 5.0)

Identifier: 1.1.2.9.4
Parent bin: Photosynthesis > photophosphorylation > cytochrome b6/f complex > assembly

Genes assigned to this bin (1):
- Lsat_1_v5_gn_2_89680
